Organism: Alloyangia pacifica. Proteins placed by automatic annotation (unreviewed entries).

Sub-pathway: malonyl-CoA from acetyl-CoA
Step 1 of 1: biotin carboxylase (EC 6.3.4.14). Genes: SAMN04488050_1064 (A0A1I6TE97)
  N(6)-biotinyl-L-lysyl-[protein] + hydrogencarbonate + ATP = N(6)-carboxybiotinyl-L-lysyl-[protein] + ADP + phosphate + H(+) [RHEA:13501]
Step 1 of 1: acetyl-CoA carboxytransferase (EC 2.1.3.15). Genes: accA (SAMN04488050_103392, A0A1I6RTH3), accD (SAMN04488050_107209, A0A1I6U6Z1)
  N(6)-carboxybiotinyl-L-lysyl-[protein] + acetyl-CoA = N(6)-biotinyl-L-lysyl-[protein] + malonyl-CoA [RHEA:54728]

Pathway: malonyl-CoA biosynthesis (lipid metabolism) in Alloyangia pacifica.
